One subsystem of Photobacterium_phosphoreum_S48_bc43__testmultiplegenomes.RAST.fbamodel (TheMEMOLab/SalmonMicrobialGenomeAtlas_SMGA), a genome-scale metabolic model of Photobacterium phosphoreum: 7 reactions and 20 genes.
The model file names no subsystems; reactions are grouped by the subsystem or pathway that their identifiers have in BiGG, VMH, KEGG or MetaCyc, so a group may be only a fragment of its pathway.

1. gamma-L-Glutamyl-L-cysteine:glycine ligase (ADP-forming), EC 6.3.2.3
   ATP + Glycine + gamma-Glutamylcysteine => ADP + Phosphate + GSH + H+  (cytosol_0)
   Genes: Photobacterium_phosphoreum_S48_bc43__testmultiplegenomes.RAST.CDS.1131 or Photobacterium_phosphoreum_S48_bc43__testmultiplegenomes.RAST.CDS.1132 or Photobacterium_phosphoreum_S48_bc43__testmultiplegenomes.RAST.CDS.3072

2. gamma-L-Glutamyl-L-cysteinyl-glycine:spermidine amidase, EC 3.5.1.-, 3.5.1.78
   H2O + Glutathionylspermidine <=> GSH + Spermidine  (cytosol_0)
   Genes: Photobacterium_phosphoreum_S48_bc43__testmultiplegenomes.RAST.CDS.2066 or Photobacterium_phosphoreum_S48_bc43__testmultiplegenomes.RAST.CDS.2065

3. glutathione gamma glutamylaminopeptidase, EC 2.3.2.2, 3.4.19.13
   H2O + GSH <=> L-Glutamate + Cys-Gly  (cytosol_0)
   Genes: Photobacterium_phosphoreum_S48_bc43__testmultiplegenomes.RAST.CDS.281

4. L-Glutamate:L-cysteine gamma-ligase (ADP-forming), EC 6.3.2.2
   ATP + L-Glutamate + L-Cysteine => ADP + Phosphate + H+ + gamma-Glutamylcysteine  (cytosol_0)
   Genes: Photobacterium_phosphoreum_S48_bc43__testmultiplegenomes.RAST.CDS.2980 or Photobacterium_phosphoreum_S48_bc43__testmultiplegenomes.RAST.CDS.2981

5. L cysteinylglycine dipeptidase, EC 3.4.11.1, 3.4.11.2, 3.4.11.23
   H2O + Cys-Gly <=> Glycine + L-Cysteine  (cytosol_0)
   Genes: Photobacterium_phosphoreum_S48_bc43__testmultiplegenomes.RAST.CDS.2902 or Photobacterium_phosphoreum_S48_bc43__testmultiplegenomes.RAST.CDS.1878 or (Photobacterium_phosphoreum_S48_bc43__testmultiplegenomes.RAST.CDS.600 or Photobacterium_phosphoreum_S48_bc43__testmultiplegenomes.RAST.CDS.3472 or Photobacterium_phosphoreum_S48_bc43__testmultiplegenomes.RAST.CDS.599) or (Photobacterium_phosphoreum_S48_bc43__testmultiplegenomes.RAST.CDS.871 or Photobacterium_phosphoreum_S48_bc43__testmultiplegenomes.RAST.CDS.873 or Photobacterium_phosphoreum_S48_bc43__testmultiplegenomes.RAST.CDS.870 or Photobacterium_phosphoreum_S48_bc43__testmultiplegenomes.RAST.CDS.872 or Photobacterium_phosphoreum_S48_bc43__testmultiplegenomes.RAST.CDS.874)

6. glutathione:NADP+ oxidoreductase, EC 1.6.4.2, 1.8.1.7
   NADP + 2 GSH <=> NADPH + H+ + Oxidized glutathione  (cytosol_0)
   Genes: Photobacterium_phosphoreum_S48_bc43__testmultiplegenomes.RAST.CDS.100 or Photobacterium_phosphoreum_S48_bc43__testmultiplegenomes.RAST.CDS.101

7. gamma-L-Glutamyl-L-cysteinyl-glycine:spermidine ligase (ADP-forming), EC 6.3.1.8, 6.3.1.9
   ATP + GSH + Spermidine => ADP + Phosphate + H+ + Glutathionylspermidine  (cytosol_0)
   Genes: Photobacterium_phosphoreum_S48_bc43__testmultiplegenomes.RAST.CDS.2065 or Photobacterium_phosphoreum_S48_bc43__testmultiplegenomes.RAST.CDS.2066

Subsystem: Glutathione metabolism